Pathway: beta-Alanine metabolism - Shewanella spartinae
KEGG pathway sspa00410
Organism: Shewanella spartinae (Prokaryotes > Bacteria > other Gammaproteobacteria > Shewanella)
Projected from a reference pathway through KEGG orthologs, so not all of it need apply to this organism.
Class: Metabolism > Metabolism of other amino acids

Reactions
- Propenoyl-CoA <=> 3-Hydroxypropionyl-CoA. 3-Hydroxypropionyl-CoA <=> Propenoyl-CoA + H2O (R03045, EC 4.2.1.17). Catalysed by 3-hydroxyacyl-CoA dehydrogenase / enoyl-CoA hydratase / 3-hydroxybutyryl-CoA epimerase: fadJ (K0I31_12650); 3-hydroxyacyl-CoA dehydrogenase / enoyl-CoA hydratase / 3-hydroxybutyryl-CoA epimerase / enoyl-CoA isomerase: fadB (K0I31_00095).
- 3-Oxopropanoate => Acetyl-CoA. 3-Oxopropanoate + CoA + NAD+ <=> Acetyl-CoA + CO2 + NADH + H+ (R00705, EC 1.2.1.18, 1.2.1.27). Catalysed by malonate-semialdehyde dehydrogenase (acetylating) / methylmalonate-semialdehyde dehydrogenase: K0I31_04900, K0I31_08645.
- 3-Oxopropanoate => Acetyl-CoA. 3-Oxopropanoate + CoA + NADP+ <=> Acetyl-CoA + CO2 + NADPH + H+ (R00706, EC 1.2.1.18). Catalysed by malonate-semialdehyde dehydrogenase (acetylating) / methylmalonate-semialdehyde dehydrogenase: K0I31_04900, K0I31_08645.
- 3-Oxopropanoate <=> beta-Alanine. L-Alanine + 3-Oxopropanoate <=> Pyruvate + beta-Alanine (R00907, EC 2.6.1.18). Catalysed by beta-alanine--pyruvate transaminase: K0I31_04905.
- beta-Alanine <=> 3-Oxopropanoate. beta-Alanine + 2-Oxoglutarate <=> 3-Oxopropanoate + L-Glutamate (R00908, EC 2.6.1.19). Catalysed by 4-aminobutyrate aminotransferase / (S)-3-amino-2-methylpropionate transaminase / 5-aminovalerate transaminase: gabT (K0I31_16480).
- beta-Alanine => Pantothenate. ATP + (R)-Pantoate + beta-Alanine <=> AMP + Diphosphate + Pantothenate (R02473, EC 6.3.2.1). Catalysed by pantoate--beta-alanine ligase: panC (K0I31_16290).
